A KEGG organism pathway
Organism: Bacterioplanoides sp. SCSIO 12839 (Prokaryotes > Bacteria > other Gammaproteobacteria > Bacterioplanoides)
Projected from a reference pathway through KEGG orthologs, so not all of it need apply to this organism.
Only part of this genome's gene assignments is listed here.

Reaction sequence 1 (genes listed for only part of it)
Step 1: L-Valine <=> 3-Methyl-2-oxobutanoic acid. L-Valine + 2-Oxoglutarate <=> 3-Methyl-2-oxobutanoic acid + L-Glutamate (R01214, EC 2.6.1.42). Catalysed by branched-chain amino acid aminotransferase: KFF03_16670.
Step 2: 3-Methyl-2-oxobutanoic acid => 2-Dehydropantoate. 5,10-Methylenetetrahydrofolate + 3-Methyl-2-oxobutanoic acid + H2O <=> Tetrahydrofolate + 2-Dehydropantoate (R01226, EC 2.1.2.11). Catalysed by 3-methyl-2-oxobutanoate hydroxymethyltransferase: panB (KFF03_02475).
Step 3: 2-Dehydropantoate <=> (R)-Pantoate. Reaction R02472.
Step 4: New starting compound: L-Aspartate => beta-Alanine. L-Aspartate <=> beta-Alanine + CO2 (R00489, EC 4.1.1.11). Catalysed by aspartate 1-decarboxylase: KFF03_02465.
Step 5: (R)-Pantoate + beta-Alanine => Pantothenate. ATP + (R)-Pantoate + beta-Alanine <=> AMP + Diphosphate + Pantothenate (R02473, EC 6.3.2.1). Catalysed by pantoate--beta-alanine ligase: panC (KFF03_02470).

Further reactions
  D-4'-Phosphopantothenate => (R)-4'-Phosphopantothenoyl-L-cysteine. CTP + D-4'-Phosphopantothenate + L-Cysteine <=> CMP + Diphosphate + (R)-4'-Phosphopantothenoyl-L-cysteine (R04231, EC 6.3.2.5). Catalysed by phosphopantothenoylcysteine decarboxylase / phosphopantothenate---cysteine ligase: coaBC (KFF03_02170).
  (R)-4'-Phosphopantothenoyl-L-cysteine => Pantetheine 4'-phosphate. (R)-4'-Phosphopantothenoyl-L-cysteine <=> Pantetheine 4'-phosphate + CO2 (R03269, EC 4.1.1.36). Catalysed by phosphopantothenoylcysteine decarboxylase / phosphopantothenate---cysteine ligase: coaBC.
  Pantetheine 4'-phosphate <=> Dephospho-CoA. ATP + Pantetheine 4'-phosphate <=> Diphosphate + Dephospho-CoA (R03035, EC 2.7.7.3). Catalysed by pantetheine-phosphate adenylyltransferase: coaD (KFF03_02210).
  Dephospho-CoA => CoA. ATP + Dephospho-CoA <=> ADP + CoA (R00130, EC 2.7.1.24). Catalysed by dephospho-CoA kinase: coaE (KFF03_14440).
  Pantetheine 4'-phosphate <=> Dephospho-CoA. Dephospho-CoA + H2O <=> Pantetheine 4'-phosphate + AMP (R03036, EC 3.6.1.9). Catalysed by nucleoside triphosphate diphosphatase: mazG (KFF03_11655).
  CoA + Apo-[acyl-carrier protein] => Acyl-carrier protein + Adenosine 3',5'-bisphosphate. CoA + Apo-[acyl-carrier protein] <=> Adenosine 3',5'-bisphosphate + Acyl-carrier protein (R01625, EC 2.7.8.7). Catalysed by holo-[acyl-carrier protein] synthase: KFF03_11680.
  Pyruvate => (S)-2-Acetolactate. (S)-2-Acetolactate + CO2 <=> 2 Pyruvate (R00226, EC 2.2.1.6). Catalysed by acetolactate synthase I/II/III large subunit: KFF03_06835, KFF03_14025, KFF03_14535; acetolactate synthase I/III small subunit: ilvN (KFF03_14530).
  (S)-2-Acetolactate => (R)-2,3-Dihydroxy-3-methylbutanoate. (R)-2,3-Dihydroxy-3-methylbutanoate + NADP+ <=> (S)-2-Acetolactate + NADPH + H+ (R04439, EC 1.1.1.86). Catalysed by ketol-acid reductoisomerase: ilvC (KFF03_02000).
  (R)-2,3-Dihydroxy-3-methylbutanoate => 3-Methyl-2-oxobutanoic acid. (R)-2,3-Dihydroxy-3-methylbutanoate <=> 3-Methyl-2-oxobutanoic acid + H2O (R04441, EC 4.2.1.9). Catalysed by dihydroxy-acid dehydratase: ilvD (KFF03_15390).

Name of this pathway: Pantothenate and CoA biosynthesis - Bacterioplanoides sp. SCSIO 12839
KEGG pathway bacz00770
Class: Metabolism > Metabolism of cofactors and vitamins

Modules complete in this genome
  Valine/isoleucine biosynthesis, pyruvate => valine / 2-oxobutanoate => isoleucine (M00019)
